Protein biosynthesis > organelle machinery > mitochondrial ribosome > mitochondrial ribosome-associated proteins
Coffea canephora, MapMan bin assignment (PLAZA 5.0)

Identifier: 17.7.1.3
Parent bin: Protein biosynthesis > organelle machinery > mitochondrial ribosome
Child terms with annotated genes: Protein biosynthesis > organelle machinery > mitochondrial ribosome > mitochondrial ribosome-associated proteins > regulatory protein (PNM1) (1); Protein biosynthesis > organelle machinery > mitochondrial ribosome > mitochondrial ribosome-associated proteins > regulatory protein (PPR336) (1); Protein biosynthesis > organelle machinery > mitochondrial ribosome > mitochondrial ribosome-associated proteins > ribosome biogenesis GTPase (SIN2) (1)

Protein biosynthesis > organelle machinery > mitochondrial ribosome > mitochondrial ribosome-associated proteins > regulatory protein (PNM1) (1):
- Cc11_g04710

Protein biosynthesis > organelle machinery > mitochondrial ribosome > mitochondrial ribosome-associated proteins > regulatory protein (PPR336) (1):
- Cc09_g01890

Protein biosynthesis > organelle machinery > mitochondrial ribosome > mitochondrial ribosome-associated proteins > ribosome biogenesis GTPase (SIN2) (1):
Cc06_g17680
